Organism: Sulfitobacter undariae. Proteins placed by automatic annotation (unreviewed entries).

Other members. Genes: GGR95_003171 (A0A7W6E6A1)

Pathway: methylamine degradation (one-carbon metabolism) in Sulfitobacter undariae.
